L-tryptophan biosynthesis in Agromyces badenianii

Class: Amino-acid biosynthesis. Proteins placed by automatic annotation (unreviewed entries).

Sub-pathway: L-tryptophan from chorismate
Step 1 of 5: anthranilate synthase (EC 4.1.3.27). Genes: trpE (DCE93_08045, A0A2S0WWF2)
  chorismate + L-glutamine = anthranilate + pyruvate + L-glutamate + H(+) [RHEA:21732]
Step 2 of 5: anthranilate phosphoribosyltransferase (EC 2.4.2.18). Genes: trpD (DCE93_07305, A0A2S0WVZ6)
  N-(5-phospho-beta-D-ribosyl)anthranilate + diphosphate = 5-phospho-alpha-D-ribose 1-diphosphate + anthranilate [RHEA:11768]
Step 4 of 5: indole-3-glycerol-phosphate synthase (EC 4.1.1.48). Genes: trpC (DCE93_08030, A0A2S0WW95)
  1-(2-carboxyphenylamino)-1-deoxy-D-ribulose 5-phosphate + H(+) = (1S,2R)-1-C-(indol-3-yl)glycerol 3-phosphate + CO2 + H2O [RHEA:23476]
Step 5 of 5: tryptophan synthase (EC 4.2.1.20). Genes: trpB (DCE93_08025, A0A2S0WW93), trpA (DCE93_08020, A0A2S0WWA0)
  (1S,2R)-1-C-(indol-3-yl)glycerol 3-phosphate + L-serine = D-glyceraldehyde 3-phosphate + L-tryptophan + H2O [RHEA:10532]
